Organism: Hypholoma sublateritium FD-334 SS-4. Proteins placed by automatic annotation (unreviewed entries).

Member: glycine hydroxymethyltransferase (EC 2.1.2.1). Genes: HYPSUDRAFT_36069 (A0A0D2P7G0)
  (6R)-5,10-methylene-5,6,7,8-tetrahydrofolate + glycine + H2O = (6S)-5,6,7,8-tetrahydrofolate + L-serine [RHEA:15481]
Member: formate--tetrahydrofolate ligase (EC 6.3.4.3). Genes: HYPSUDRAFT_52185 (A0A0D2Q6G1)
  (6S)-5,6,7,8-tetrahydrofolate + formate + ATP = (6R)-10-formyltetrahydrofolate + ADP + phosphate [RHEA:20221]
Other members. Genes: HYPSUDRAFT_1091323 (A0A0D2PHI8), HYPSUDRAFT_63112 (A0A0D2Q6R5)

Pathway: tetrahydrofolate interconversion (one-carbon metabolism) in Hypholoma sublateritium FD-334 SS-4.
